MapMan bin: Protein biosynthesis > translation initiation > Pre-Initiation Complex (PIC) module > eIF2 Met-tRNA binding factor activity > eIF2-alpha kinase regulator (GCN20)
Species: Selaginella moellendorffii
Database: MapMan bin assignment (PLAZA 5.0)
Identifier: 17.4.1.2.7
Parent bin: Protein biosynthesis > translation initiation > Pre-Initiation Complex (PIC) module > eIF2 Met-tRNA binding factor activity

Genes assigned to this bin (1):
- SMO174G0206
